Organism: Methylovirgula ligni. Proteins placed by automatic annotation (unreviewed entries).

Member: thymidylate synthase (EC 2.1.1.45). Genes: thyA (DES32_0448, A0A3D9Z4Q5)
  dUMP + (6R)-5,10-methylene-5,6,7,8-tetrahydrofolate = 7,8-dihydrofolate + dTMP [RHEA:12104]

Pathway: dTTP biosynthesis (pyrimidine metabolism) in Methylovirgula ligni.
